Organism: Brevibacillus fluminis. Proteins placed by automatic annotation (unreviewed entries).

Sub-pathway: 7,8-dihydroneopterin triphosphate from GTP
Step 1 of 1: GTP cyclohydrolase I (EC 3.5.4.16). Genes: folE (EDM56_25235, A0A3M8D358)
  GTP + H2O = 7,8-dihydroneopterin 3'-triphosphate + formate + H(+) [RHEA:17473]

Pathway: 7,8-dihydroneopterin triphosphate biosynthesis (cofactor biosynthesis) in Brevibacillus fluminis.
